One subsystem of Path2Models BMID000000141339, a genome-scale metabolic model of Anolis carolinensis: 8 reactions and 10 genes.
The model assigns no subsystems; reactions are grouped by the KEGG pathway of their KEGG reaction, so a group may be only a fragment of its pathway. Arrows are two-way because the pipeline did not curate directions.

1. 2,5-dioxopentanoate:NADP+ 5-oxidoreductase, EC 1.2.1.-, 1.2.1.26, 1.2.1.3
   H2O + NADP(+) + 2,5-dioxopentanoate ⇌ 2 H(+) + 2-oxoglutarate + NADPH  (intracellular)
   Genes: aldh2 or LOC100562914
   KEGG R00264

2. R00647, EC 1.1.3.8
   H(+) + ascorbate ⇌ L-xylo-hex-3-ulono-1,4-lactone  (intracellular)
   Genes: LOC100564818
   KEGG R00647

3. L-gulono-1,4-lactone:oxygen 2-oxidoreductase, EC 1.1.3.24, 1.1.3.8
   dioxygen + L-gulono-1,4-lactone ⇌ hydrogen peroxide + L-xylo-hex-3-ulono-1,4-lactone  (intracellular)
   Genes: LOC100564818
   KEGG R03184

4. L-Gulono-1,4-lactone lactonohydrolase, EC 3.1.1.17, 3.1.1.25
   H2O + L-gulono-1,4-lactone ⇌ H(+) + L-gulonate  (intracellular)
   Genes: rgn
   KEGG R02933

5. UDP-glucose:NAD+ 6-oxidoreductase, EC 1.1.1.22
   H2O + UDP-D-glucose(2-) + 2 NAD(+) ⇌ 3 H(+) + 2 NADH(2-) + UDP-alpha-D-glucuronate(3-)  (intracellular)
   Genes: ugdh
   KEGG R00286

6. D-Glucuronolactone:NAD+ oxidoreductase, EC 1.2.1.3
   3 H(+) + NADH(2-) + D-glucarate ⇌ D-glucurono-6,3-lactone + 2 H2O + NAD(+)  (intracellular)
   Genes: aldh9a1 or aldh2 or aldh7a1 or LOC100562914
   KEGG R02957

7. UDP-glucuronate glucuronohydrolase, EC 2.4.1.17, 3.2.1.-
   H2O + UDP-alpha-D-glucuronate(3-) ⇌ H(+) + UDP + D-glucopyranuronate  (intracellular)
   Genes: LOC100552049 or LOC100560189
   KEGG R08615

8. myo-Inositol:oxygen oxidoreductase, EC 1.13.99.1
   H(+) + H2O + D-glucopyranuronate ⇌ myo-inositol + dioxygen  (intracellular)
   Genes: miox
   KEGG R01184

Genes: ugdh, aldh2, LOC100562914, LOC100564818, miox, rgn, aldh9a1, aldh7a1, LOC100552049, LOC100560189

Subsystem: Ascorbate and aldarate metabolism